N-acetylmuramate degradation in Klebsiella michiganensis KCTC 1686

Class: Amino-sugar metabolism. Proteins placed by automatic annotation (unreviewed entries).

Member: N-acetylmuramic acid 6-phosphate etherase (EC 4.2.1.126). Genes: murQ (KOX_06285, A0A0H3H3I1)
  N-acetyl-D-muramate 6-phosphate + H2O = N-acetyl-D-glucosamine 6-phosphate + (R)-lactate [RHEA:26410]
